A KEGG organism pathway
Organism: Rhizobium grahamii (Prokaryotes > Bacteria > Alphaproteobacteria > Rhizobium)
The steps and any description are KEGG's general ones. This genome's genes are matched to them by orthology.

Reactions:
Sulfate <=> Adenylyl sulfate. ATP + Sulfate <=> Diphosphate + Adenylyl sulfate (R00529, EC 2.7.7.4). Catalysed by sulfate adenylyltransferase subunit 1: cysN (FZ934_02315); sulfate adenylyltransferase subunit 2: cysD (FZ934_02320).
3'-Phosphoadenylyl sulfate => Sulfite. Thioredoxin + 3'-Phosphoadenylyl sulfate <=> Thioredoxin disulfide + Sulfite + Adenosine 3',5'-bisphosphate (R02021, EC 1.8.4.8). Catalysed by phosphoadenosine phosphosulfate reductase: FZ934_02325.
Sulfite <=> Hydrogen sulfide. Hydrogen sulfide + 3 NADP+ + 3 H2O <=> Sulfite + 3 NADPH + 3 H+ (R00858, EC 1.8.1.2). Catalysed by sulfite reductase (NADPH) hemoprotein beta-component: FZ934_06205.
3-(Methylthio)propanoyl-CoA => 3-(Methylthio)acryloyl-CoA. 3-(Methylthio)propanoyl-CoA + Acceptor <=> 3-(Methylthio)acryloyl-CoA + Reduced acceptor (R11130, EC 1.3.99.41). Catalysed by 3-(methylsulfanyl)propanoyl-CoA dehydrogenase: FZ934_00185.
L-Serine => O-Acetyl-L-serine. L-Serine + Acetyl-CoA <=> O-Acetyl-L-serine + CoA (R00586, EC 2.3.1.30). Catalysed by serine O-acetyltransferase: cysE (FZ934_05915), FZ934_22870.
3'-Phosphoadenylyl sulfate => Adenylyl sulfate. 3'-Phosphoadenylyl sulfate + H2O <=> Adenylyl sulfate + Orthophosphate (R00508, EC 3.1.3.7). Catalysed by 3'(2'), 5'-bisphosphate nucleotidase: cysQ (FZ934_11510).
O-Succinyl-L-homoserine + Hydrogen sulfide => Succinate + L-Homocysteine. O-Succinyl-L-homoserine + Hydrogen sulfide <=> L-Homocysteine + Succinate (R01288, EC 2.5.1.-). Catalysed by O-succinylhomoserine sulfhydrylase: FZ934_18995.
Thiosulfate => Sulfite. Thiosulfate + Cyanide ion <=> Sulfite + Thiocyanate (R01931, EC 2.8.1.1). Catalysed by thiosulfate/3-mercaptopyruvate sulfurtransferase: sseA (FZ934_05395), FZ934_26270.
L-Homoserine => O-Succinyl-L-homoserine. Succinyl-CoA + L-Homoserine <=> CoA + O-Succinyl-L-homoserine (R01777, EC 2.3.1.46). Catalysed by homoserine O-succinyltransferase/O-acetyltransferase: FZ934_15835.
Alkanesulfonate => Sulfite. Alkanesulfonate + Reduced FMN + Oxygen <=> Aldehyde + FMN + Sulfite + H2O (R07210, EC 1.14.14.5). Catalysed by FMN reductase: msuE (FZ934_12035); alkanesulfonate monooxygenase: ssuD (FZ934_07630), FZ934_23790.
Methanesulfonic acid => Sulfite. Methanesulfonic acid + Reduced FMN + Oxygen <=> FMN + Sulfite + H2O + Formaldehyde (R10206, EC 1.14.14.34, 1.14.14.5). Catalysed by FMN reductase: msuE; alkanesulfonate monooxygenase: ssuD, FZ934_23790.

Other genes on the map:
FZ934_25415: sulfate ABC transporter substrate-binding protein [K23163]
cysT (FZ934_25420): sulfate ABC transporter permease subunit CysT [K02046]
cysW (FZ934_25425): sulfate ABC transporter permease subunit CysW [K02047]
FZ934_25430: sulfate/molybdate ABC transporter ATP-binding protein [K02045; EC 7.3.2.3]
tauA (FZ934_21000): taurine ABC transporter substrate-binding protein [K15551]
FZ934_20990: ABC transporter permease subunit [K15552]
FZ934_20995: ABC transporter ATP-binding protein [K10831; EC 7.6.2.7]
FZ934_07635: aliphatic sulfonate ABC transporter substrate-binding protein [K15553]
ssuC (FZ934_07625): aliphatic sulfonate ABC transporter permease SsuC [K15554]
FZ934_07620: ATP-binding cassette domain-containing protein [K15555; EC 7.6.2.14]
FZ934_05405: cysteine synthase
cysK (FZ934_18115): cysteine synthase

The pathway described above: Sulfur metabolism - Rhizobium grahamii
KEGG pathway rgr00920
Class: Metabolism > Energy metabolism

Modules complete in this genome:
Cysteine biosynthesis, serine => cysteine (M00021)
